# Phytohormone action > signalling peptides > CRP (cysteine-rich-peptide) category > EC1-peptide activity > EC1-precursor polypeptide

Organism: Secale cereale
Source: MapMan bin assignment (PLAZA 5.0)

Genes assigned to this bin (6):
GWHGASIY038807, GWHGASIY033550, GWHGASIY043784, GWHGASIY041464, GWHGASIY018974, GWHGASIY041112

Identifier: 11.10.2.5.1
Parent bin: Phytohormone action > signalling peptides > CRP (cysteine-rich-peptide) category > EC1-peptide activity
